L-valine biosynthesis in Dickeya parazeae Ech586

Class: Amino-acid biosynthesis. Proteins placed by automatic annotation (unreviewed entries).

Sub-pathway: L-valine from pyruvate
Step 1 of 4: acetolactate synthase (EC 2.2.1.6). Genes: Dd586_3544 (D2BWM1), Dd586_3545 (D2BWM2), Dd586_3559 (D2BWN6), Dd586_3560 (D2BWN7), Dd586_3918 (D2BYU1)
  2 pyruvate + H(+) = (2S)-2-acetolactate + CO2 [RHEA:25249]
Step 2 of 4: ketol-acid reductoisomerase (NADP(+)) (EC 1.1.1.86); ketol-acid reductoisomerase [NAD(P)(+)] (EC 1.1.1.383). Genes: ilvC (Dd586_3910, D2BYT3)
  (2R)-2,3-dihydroxy-3-methylbutanoate + NADP(+) = (2S)-2-acetolactate + NADPH + H(+) [RHEA:22068]
  (2R,3R)-2,3-dihydroxy-3-methylpentanoate + NADP(+) = (S)-2-ethyl-2-hydroxy-3-oxobutanoate + NADPH + H(+) [RHEA:13493]
Step 3 of 4: dihydroxy-acid dehydratase (EC 4.2.1.9). Genes: ilvD (Dd586_3915, D2BYT8)
  (2R,3R)-2,3-dihydroxy-3-methylpentanoate = (S)-3-methyl-2-oxopentanoate + H2O [RHEA:27694]
  (2R)-2,3-dihydroxy-3-methylbutanoate = 3-methyl-2-oxobutanoate + H2O [RHEA:24809]
Step 4 of 4: branched-chain-amino-acid transaminase (EC 2.6.1.42). Genes: ilvE (Dd586_3916, D2BYT9)
  L-isoleucine + 2-oxoglutarate = (S)-3-methyl-2-oxopentanoate + L-glutamate [RHEA:24801]
  L-valine + 2-oxoglutarate = 3-methyl-2-oxobutanoate + L-glutamate [RHEA:24813]
  L-leucine + 2-oxoglutarate = 4-methyl-2-oxopentanoate + L-glutamate [RHEA:18321]
